EMBL GEMs Paenibacillus pini JCM 16418: Transport, Outer Membrane Porin
Organism: Paenibacillus pini JCM 16418
71 reactions and 2 genes.
The model file names no subsystems; reactions are grouped by the subsystem or pathway that their identifiers have in BiGG, VMH, KEGG or MetaCyc, so a group may be only a fragment of its pathway.

1. 23cAMP transport via diffusion (extracellular to periplasm) (23CAMPtex)
   2',3'-Cyclic AMP [extracellular space] <-> 2',3'-Cyclic AMP [periplasm]

2. 23cCMP transport via diffusion (extracellular to periplasm) (23CCMPtex)
   2',3'-Cyclic CMP [extracellular space] <-> 2',3'-Cyclic CMP [periplasm]

3. 23cGMP transport via diffusion (extracellular to periplasm) (23CGMPtex)
   2',3'-Cyclic GMP [extracellular space] <-> 2',3'-Cyclic GMP [periplasm]

4. 23cUMP transport via diffusion (extracellular to periplasm) (23CUMPtex)
   2',3'-Cyclic UMP [extracellular space] <-> 2',3'-Cyclic UMP [periplasm]

5. LalaDgluMdap (tripeptide) transport via diffusion (extracellular to periplasm) (3PEPTtex)
   L-alanine-D-glutamate-meso-2,6-diaminoheptanedioate [extracellular space] <-> L-alanine-D-glutamate-meso-2,6-diaminoheptanedioate [periplasm]

6. LalaDgluMdapDala (pentapeptide) transport via diffusion (extracellular to periplasm) (4PEPTtex)
   L-alanine-D-glutamate-meso-2,6-diaminoheptanedioate-D-alanine [extracellular space] <-> L-alanine-D-glutamate-meso-2,6-diaminoheptanedioate-D-alanine [periplasm]

7. N-Acetyl-D-glucosamine transport via diffusion (extracellular to periplasm) (ACGAtex)
   N-Acetyl-D-glucosamine [extracellular space] <-> N-Acetyl-D-glucosamine [periplasm]

8. Acetate transport via diffusion (extracellular to periplasm) (ACtex)
   Acetate [extracellular space] <-> Acetate [periplasm]
   Genes: WP_036652860.1

9. Adenine transport via diffusion (extracellular to periplasm) (ADEtex)
   Adenine [extracellular space] <-> Adenine [periplasm]

10. GlcNAc-anhMurNAc transport via diffusion (extracellular to periplasm) (ANHGMtex)
   N-Acetyl-D-glucosamine(anhydrous)N-Acetylmuramic acid [extracellular space] <-> N-Acetyl-D-glucosamine(anhydrous)N-Acetylmuramic acid [periplasm]

11. L-arabinose transport via diffusion (extracellular to periplasm) (ARBtex)
   L-Arabinose [extracellular space] <-> L-Arabinose [periplasm]

12. L-ascorbate transport via diffusion (extracellular to periplasm) (ASCBtex)
   L-Ascorbate [extracellular space] <-> L-Ascorbate [periplasm]

13. Butyrate transport via diffusion (extracellular to periplasm) (BUTtex)
   Butyrate (n-C4:0) [extracellular space] <-> Butyrate (n-C4:0) [periplasm]
   Genes: WP_036652860.1

14. Calcium (Ca+2) transport via diffusion (extracellular to periplasm) (CA2tex), EC 3.6.3.8
   Calcium [extracellular space] <-> Calcium [periplasm]
   Genes: WP_036652860.1

15. Cadmium (Cd+2) transport via diffusion (extracellular to periplasm) (CD2tex)
   Cadmium [extracellular space] <-> Cadmium [periplasm]
   Genes: WP_036652860.1

16. L-Cysteinylglycine transport via diffusion (extracellular to periplasm) (CGLYtex)
   Cys-Gly [extracellular space] <-> Cys-Gly [periplasm]

17. Chitobiose transport via diffusion (extracellular to periplasm) (CHTBStex)
   N,N'-diacetylchitobiose [extracellular space] <-> N,N'-diacetylchitobiose [periplasm]

18. Cellobiose transport transport via diffusion extracellular to periplasm (CLBtex)
   Cellobiose [extracellular space] <-> Cellobiose [periplasm]
   Genes: WP_036645454.1

19. Cellobiose transport via permease (CLBtpp)
   Cellobiose [periplasm] -> Cellobiose [cytosol]

20. Chloride (Cl-1) transport via diffusion (extracellular to periplasm) (CLtex)
   Chloride [extracellular space] <-> Chloride [periplasm]
   Genes: WP_036652860.1

21. CO2 transport via diffusion (extracellular to periplasm) (CO2tex)
   CO2 [extracellular space] <-> CO2 [periplasm]
   Genes: WP_036652860.1

22. Cobalt (Co+2) transport via diffusion (extracellular to periplasm) (COBALT2tex)
   Co2+ [extracellular space] <-> Co2+ [periplasm]
   Genes: WP_036652860.1

23. L-carnitine transport via diffusion (extracellular to periplasm) (CRNtex)
   L-Carnitine [extracellular space] <-> L-Carnitine [periplasm]

24. Copper (Cu+2) transport via diffusion (extracellular to periplasm) (CU2tex)
   Cu2+ [extracellular space] <-> Cu2+ [periplasm]
   Genes: WP_036652860.1

25. Copper (Cu+1) transport via diffusion (extracellular to periplasm) (CUtex)
   Cu+ [extracellular space] <-> Cu+ [periplasm]
   Genes: WP_036652860.1

26. Cyanate transport via diffusion (extracellular to periplasm) (CYNTtex)
   Cyanate [extracellular space] <-> Cyanate [periplasm]

27. L-cysteine transport via diffusion (extracellular to periplasm) (CYStex)
   L-Cysteine [extracellular space] <-> L-Cysteine [periplasm]

28. Cytidine transport via diffusion (extracellular to periplasm) (CYTDtex)
   Cytidine [extracellular space] <-> Cytidine [periplasm]

29. D-Alanine transport via diffusion (extracellular to periplasm) (DALAtex)
   D-Alanine [extracellular space] <-> D-Alanine [periplasm]

30. D-arabinose transport via diffusion (extracellular to periplasm) (DARBtex)
   D Arabinose [extracellular space] <-> D Arabinose [periplasm]
   Genes: WP_036645454.1

31. Ethanol transport via diffusion (extracellular to periplasm) (ETOHtex)
   Ethanol [extracellular space] <-> Ethanol [periplasm]
   Genes: WP_036652860.1

32. Iron (II) transport via diffusion (extracellular to periplasm) (FE2tex)
   Fe2+ [extracellular space] <-> Fe2+ [periplasm]
   Genes: WP_036652860.1

33. Iron (III) transport via diffusion (extracellular to periplasm) (FE3tex)
   Fe3+ [extracellular space] <-> Fe3+ [periplasm]
   Genes: WP_036652860.1

34. D-galactose transport via diffusion (extracellular to periplasm) (GALtex)
   D-Galactose [extracellular space] <-> D-Galactose [periplasm]

35. D-gluconate transport via diffusion (extracellular to periplasm) (GLCNtex)
   D-Gluconate [extracellular space] <-> D-Gluconate [periplasm]

36. D-glucuronat transport via diffusion (extracellular to periplasm) (GLCURtex)
   D-Glucuronate [extracellular space] <-> D-Glucuronate [periplasm]
   Genes: WP_036652860.1

37. Glycerol transport via diffusion (extracellular to periplasm) (GLYCtex)
   Glycerol [extracellular space] <-> Glycerol [periplasm]
   Genes: WP_036652860.1

38. Guanosine transport via diffusion (extracellular to periplasm) (GSNtex)
   Guanosine [extracellular space] <-> Guanosine [periplasm]

39. H2O transport via diffusion (extracellular to periplasm) (H2Otex)
   H2O [extracellular space] <-> H2O [periplasm]
   Genes: WP_036652860.1 (can also be spontaneous)

40. H2s transport via diffusion (extracellular to periplasm) (H2Stex)
   Hydrogen sulfide [extracellular space] <-> Hydrogen sulfide [periplasm]

41. Hydrogen transport via diffusion (extracellular to periplasm) (H2tex)
   H2 [extracellular space] <-> H2 [periplasm]
   Genes: WP_036652860.1

42. Proton transport via diffusion (extracellular to periplasm) (Htex)
   H+ [extracellular space] <-> H+ [periplasm]
   Genes: WP_036652860.1

43. Hexanoate transport via diffusion (extracellular to periplasm) (HXAtex)
   Hexanoate (n-C6:0) [extracellular space] <-> Hexanoate (n-C6:0) [periplasm]

44. Hypoxanthine transport via diffusion (extracellular to periplasm) (HYXNtex)
   Hypoxanthine [extracellular space] <-> Hypoxanthine [periplasm]
   Genes: WP_036652860.1

45. L-isoleucine transport via diffusion (extracellular to periplasm) (ILEtex)
   L-Isoleucine [extracellular space] <-> L-Isoleucine [periplasm]
   Genes: WP_036652860.1

46. Potassium transport via diffusion (extracellular to periplasm) (Ktex)
   Potassium [extracellular space] <-> Potassium [periplasm]
   Genes: WP_036652860.1

47. L-leucine transport via diffusion (extracellular to periplasm) (LEUtex)
   L-Leucine [extracellular space] <-> L-Leucine [periplasm]
   Genes: WP_036652860.1

48. L-lysine transport via diffusion (extracellular to periplasm) (LYStex)
   L-Lysine [extracellular space] <-> L-Lysine [periplasm]
   Genes: WP_036652860.1

49. Methanol transport via diffusion (extracellular to periplasm) (MEOHtex)
   Methanol [extracellular space] <-> Methanol [periplasm]
   Genes: WP_036652860.1

50. Magnesium (Mg+2) transport via diffusion (extracellular to periplasm) (MG2tex)
   Magnesium [extracellular space] <-> Magnesium [periplasm]
   Genes: WP_036652860.1

51. Manganese (Mn+2) transport via diffusion (extracellular to periplasm) (MNtex)
   Mn2+ [extracellular space] <-> Mn2+ [periplasm]
   Genes: WP_036652860.1

52. Molybdate transport via diffusion (extracellular to periplasm) (MOBDtex)
   Molybdate [extracellular space] <-> Molybdate [periplasm]
   Genes: WP_036652860.1

53. Methanesulfonate transport via diffusion (extracellular to periplasm) (MSO3tex)
   Methanesulfonate [extracellular space] <-> Methanesulfonate [periplasm]
   Genes: WP_036652860.1

54. Sodium transport via diffusion (extracellular to periplasm) (NAtex)
   Sodium [extracellular space] <-> Sodium [periplasm]
   Genes: WP_036652860.1

55. Ammonia transport via diffusion (extracellular to periplasm) (NH4tex)
   Ammonium [extracellular space] <-> Ammonium [periplasm]
   Genes: WP_036652860.1 (can also be spontaneous)

56. Nickel transport via diffusion (extracellular to periplasm) (NI2tex)
   Nickel [extracellular space] <-> Nickel [periplasm]
   Genes: WP_036652860.1

57. Nitrite transport via diffusion (extracellular to periplasm) (NO2tex)
   Nitrite [extracellular space] <-> Nitrite [periplasm]
   Genes: WP_036652860.1

58. Nitrate transport via diffusion (extracellular to periplasm) (NO3tex)
   Nitrate [extracellular space] <-> Nitrate [periplasm]
   Genes: WP_036652860.1

59. Phosphate transport via diffusion (extracellular to periplasm) (PItex)
   Phosphate [extracellular space] <-> Phosphate [periplasm]
   Genes: WP_036652860.1

60. Propionate transport via diffusion (PPAtex)
   Propionate (n-C3:0) [extracellular space] <-> Propionate (n-C3:0) [periplasm]
   Genes: WP_036652860.1

61. L-Prolinylglycine transport via diffusion (extracellular to periplasm) (PROGLYtex)
   L-Prolinylglycine [extracellular space] <-> L-Prolinylglycine [periplasm]

62. Pyruvate transport via diffusion (extracellular to periplasm) (PYRtex)
   Pyruvate [extracellular space] <-> Pyruvate [periplasm]
   Genes: WP_036652860.1

63. Ribose transport via diffusion (extracellular to periplasm) (RIBtex)
   D-Ribose [extracellular space] <-> D-Ribose [periplasm]

64. Salicin transport transport via diffusion extracellular to periplasm (SALCNtex)
   Salicin [extracellular space] <-> Salicin [periplasm]
   Genes: WP_036645454.1

65. Sulfite transport via diffusion (extracellular to periplasm) (SO3tex)
   Sulfite [extracellular space] <-> Sulfite [periplasm]
   Genes: WP_036652860.1

66. Sulfate transport via diffusion (extracellular to periplasm) (SO4tex)
   Sulfate [extracellular space] <-> Sulfate [periplasm]
   Genes: WP_036652860.1

67. Sucrose transport transport via diffusion (extracellular to periplasm) (SUCRtex)
   Sucrose [extracellular space] <-> Sucrose [periplasm]

68. Thiosulfate transport via diffusion (extracellular to periplasm) (TSULtex)
   Thiosulfate [extracellular space] <-> Thiosulfate [periplasm]
   Genes: WP_036652860.1

69. Uracil transport via diffusion (extracellular to periplasm) (URAtex)
   Uracil [extracellular space] <-> Uracil [periplasm]

70. L-valine transport via diffusion (extracellular to periplasm) (VALtex)
   L-Valine [extracellular space] <-> L-Valine [periplasm]
   Genes: WP_036652860.1

71. Zinc (Zn+2) transport via diffusion (extracellular to periplasm) (Zn2tex)
   Zinc [extracellular space] <-> Zinc [periplasm]
   Genes: WP_036652860.1